Escherichia coli BR43-DEC
=========================

Carbohydrate-active enzymes of this genome, by CAZy family (locus or protein name [GenBank protein]).
Taxonomy ID: 562
Lineage: cellular organisms; Bacteria; Pseudomonadati; Pseudomonadota; Gammaproteobacteria; Enterobacterales; Enterobacteriaceae; Escherichia
Glycoside Hydrolases (GH) in 50 proteins; GlycosylTransferases (GT) in 47 proteins; Carbohydrate Esterases (CE) in 6 proteins; Carbohydrate-Binding Modules (CBM) in 9 proteins

GH1
  ETE54_01630 [QAV64337.1]
  ETE54_06300 [QAV65177.1]
GH2
  ETE54_22645 [QAV68125.1]
  ETE54_13655 [QAV66501.1]
  ETE54_04785 (EbgA) [QAV64922.1]
GH3
  ETE54_10185 (BglX) [QAV65897.1]
  ETE54_18455 (NagZ) [QAV67348.1]
GH4
  ETE54_13055 [QAV66390.1]
  ETE54_16730 [QAV67045.1]
GH8
  ETE54_02680 (BcsZ) [QAV64528.1]
GH13
  ETE54_11240 [QAV66076.1]
  ETE54_17420 (TreC) [QAV67175.1]
  ETE54_14690 [QAV66677.1]
  ETE54_02430 [QAV64485.1]
GH23
  ETE54_05945 (MltC) [QAV68741.1]
  ETE54_19470 [QAV67544.1]
  ETE54_08230 (MltF) [QAV65527.1]
  ETE54_17790 (EmtA) [QAV67231.1]
  ETE54_24635 [QAV68492.1]
GH23+CBM50+CBM50
  ETE54_23390 [QAV68258.1]
GH24
  ETE54_07790 [QAV65446.1]
  ETE54_15160 [QAV66756.1]
GH25
  ETE54_10340 [QAV65927.1]
GH31
  ETE54_24475 [QAV68461.1]
  ETE54_01975 (YicI) [QAV64397.1]
GH32
  ETE54_07025 [QAV65305.1]
GH33
  ETE54_21110 [QAV67840.1]
GH37
  ETE54_17740 [QAV67222.1]
  ETE54_02740 (TreF) [QAV64540.1]
GH38
  ETE54_20820 (MngB) [QAV67786.1]
GH63
  ETE54_04765 [QAV64918.1]
GH65
  ETE54_14655 [QAV66670.1]
GH73
  ETE54_18585 (FlgJ) [QAV67374.1]
GH77
  ETE54_03305 [QAV64643.1]
GH102
  ETE54_06840 [QAV65271.1]
GH103
  ETE54_07410 [QAV65379.1]
GH104
  ETE54_18155 [QAV67296.1]
GH127
  ETE54_02350 [QAV64469.1]
GH186
  ETE54_18745 (MdoG) [QAV68848.1]
  ETE54_14360 [QAV66620.1]
GHnc
  ETE54_25315 [QAV68605.1]
  ETE54_26010 [QAV68920.1]
  ETE54_06780 [QAV65263.1]
  ETE54_02435 [QAV64486.1]
  ETE54_18505 (YceG) [QAV67358.1]
GT2
  ETE54_10670 [QAV65988.1]
  ETE54_09585 [QAV65785.1]
  ETE54_00035 (fragment) [QAV64056.1]
  ETE54_00030 (fragment) [QAV64055.1]
  ETE54_10550 (WcaE) [QAV65965.1]
  ETE54_02670 [QAV64526.1]
  ETE54_18845 (PgaC) [QAV67424.1]
  ETE54_10645 [QAV65983.1]
  ETE54_18740 (MdoH) [QAV67405.1]
  ETE54_12050 [QAV66210.1]
  ETE54_10530 (WcaA) [QAV65961.1]
  ETE54_02210 [QAV64441.1]
GT2+GT25
  ETE54_23230 [QAV68227.1]
GT4
  ETE54_10575 (WcaI) [QAV65969.1]
  ETE54_10650 [QAV65984.1]
  ETE54_10665 [QAV65987.1]
  ETE54_02135 [QAV64426.1]
  ETE54_02150 [QAV64429.1]
  ETE54_10605 (WcaL) [QAV65975.1]
GT5
  ETE54_03240 (GlgA) [QAV64631.1]
GT8
  ETE54_02160 [QAV64431.1]
  ETE54_02155 [QAV64430.1]
GT9
  ETE54_02130 (RfaQ) [QAV64425.1]
  ETE54_02175 [QAV64434.1]
  ETE54_02185 (RfaC) [QAV64436.1]
  ETE54_02190 (RfaF) [QAV64437.1]
GT19
  ETE54_23585 [QAV68293.1]
GT20
  ETE54_11695 [QAV66157.1]
GT26
  ETE54_01285 [QAV64275.1]
GT28
  ETE54_24100 (MurG) [QAV68391.1]
GT30
  ETE54_02125 [QAV64424.1]
GT35
  ETE54_03245 [QAV64632.1]
  ETE54_03300 [QAV64642.1]
GT51
  ETE54_23765 [QAV68328.1]
  ETE54_03415 [QAV64664.1]
  ETE54_04150 [QAV64802.1]
  ETE54_08395 [QAV65559.1]
GT56
  ETE54_01295 (RffT) [QAV64277.1]
GT73
  ETE54_02170 (WaaZ) [QAV64433.1]
GT83
  ETE54_09570 [QAV65782.1]
GT107+GT107
  ETE54_05420 [QAV65036.1]
GT119
  ETE54_24105 (FtsW) [QAV68392.1]
  ETE54_21330 (RodA) [QAV67876.1]
GT120
  ETE54_01290 [QAV64276.1]
GT121
  ETE54_02180 [QAV64435.1]
GTnc
  ETE54_10540 (WcaC) [QAV65963.1]
CE4+GH153
  ETE54_18840 (PgaB) [QAV67423.1]
CE8
  ETE54_20605 [QAV67752.1]
CE9
  ETE54_21135 [QAV67845.1]
  ETE54_04500 (NagA) [QAV64869.1]
CE11
  ETE54_24070 [QAV68385.1]
CEnc
  ETE54_25075 [QAV68571.1]
CBM5+CBM5+CBM5+CBM5+CBM5+GH18
  ETE54_15710 [QAV66854.1]
CBM34+GH13
  ETE54_22405 [QAV68081.1]
CBM48+GH13
  ETE54_03225 (GlgB) [QAV64628.1]
  ETE54_03230 (GlgX) [QAV64629.1]
CBM50
  ETE54_07600 (LysM) [QAV65412.1]
  ETE54_07180 (NlpD) [QAV65335.1]
  ETE54_06485 [QAV65213.1]
  ETE54_12440 (MepM) [QAV66274.1]